293424.9 (emmamglass/bacterialvaginosis_interactions): Carbon fixation in photosynthetic organisms
Organism: uncultured Gardnerella sp.
3 reactions and 4 genes.
The model file names no subsystems; reactions are grouped by the subsystem or pathway that their identifiers have in BiGG, VMH, KEGG or MetaCyc, so a group may be only a fragment of its pathway.
The model names genes by KEGG entries, such as gvg:HMPREF0421_20576. These are probably homologs, not this organism's own genes.

reaction | equation | compartment | EC | gene rule | PMID
rxn15060_c: D-fructose-6-phosphate D-erythrose-4-phosphate-lyase (adding phosphate, acetyl-phosphate-forming) | 6-O-phosphonato-beta-D-fructofuranose + Phosphate => D-Erythrose4-phosphate + H2O + Acetylphosphate | cytosol | 4.1.2.22 | gvg:HMPREF0421_20576 | -
rxn31868_c: Sedoheptulose 1,7-Bisphosphate D-Glyceraldehyde-3-Phosphate-Lyase | Glycerone-phosphate + D-Erythrose4-phosphate <=> Sedoheptulose 1,7-bisphosphate | cytosol | 4.1.2.-, 4.1.2.13 | gva:HMPREF0424_0114 | -
rxn31366_c: Transketolase, Putative | D-fructose-6-phosphate + Glyceraldehyde3-phosphate <=> D-Xylulose5-phosphate + D-Erythrose4-phosphate | cytosol | 2.2.1.1 | apv:Apar_0129 or gva:HMPREF0424_0902 | -

Genes: gvg:HMPREF0421_20576, gva:HMPREF0424_0114, apv:Apar_0129, gva:HMPREF0424_0902